RNA processing > pre-mRNA splicing > spliceosome-associated non-snRNP MOS4-associated complex (MAC) > core components > component MAC3
Vaccinium macrocarpon, MapMan bin assignment (PLAZA 5.0)

Identifier: 16.2.5.1.4
Parent bin: RNA processing > pre-mRNA splicing > spliceosome-associated non-snRNP MOS4-associated complex (MAC) > core components

Genes assigned to this bin (1):
- vmacro15476
